Organism: Eucalyptus grandis
Source: MapMan bin assignment (PLAZA 5.0)

Genes assigned to this bin (2):
- LOC104421184 (protein FAF-like, chloroplastic)
- LOC104421356 (protein FAF-like, chloroplastic)

MapMan bin: Phytohormone action > abscisic acid > perception and signalling > receptor activities > regulatory phosphatase positive regulator (EAR1)
Identifier: 11.1.2.1.3
Parent bin: Phytohormone action > abscisic acid > perception and signalling > receptor activities
